Organism: Beta vulgaris
Source: MapMan bin assignment (PLAZA 5.0)

Subfamily ABCA transporter (6):
EL10Ac9g22633, EL10Ac9g22511, EL10Ac9g22512, EL10Ac3g07101, EL10Ac5g10963, EL10Ac5g10964

Subfamily ABCG transporter (33):
EL10Ac8g18560, EL10Ac5g11808, EL10Ac2g03491, EL10Ac9g22571, EL10Ac4g08105, EL10Ac4g10214, EL10Ac7g16163, EL10Ac3g05386, EL10Ac9g21507, EL10Ac2g02559, EL10Ac7g16965, EL10Ac4g07534, EL10Ac9g21515, EL10Ac9g21212, EL10Ac7g16966, EL10Ac6g15288, EL10Ac7g17279, EL10Ac6g15139, EL10Ac7g16964, EL10Ac1g00089, EL10Ac9g21969, EL10Ac2g02548, EL10Ac8g20453, EL10Ac2g03610, EL10Ac8g18568,
EL10Ac4g09542, EL10Ac7g16560, EL10Ac8g19466, EL10Ac5g12574, EL10Ac5g12698, EL10Ac6g14248, EL10Ac4g08305, EL10Ac9g21511

MapMan bin: Solute transport > primary active transport > ABC superfamily > ABC2 family
Identifier: 24.1.3.2
Parent bin: Solute transport > primary active transport > ABC superfamily
Child terms with annotated genes: Solute transport > primary active transport > ABC superfamily > ABC2 family > subfamily ABCA transporter (6); Solute transport > primary active transport > ABC superfamily > ABC2 family > subfamily ABCG transporter (33)
